Organism: Arabidopsis thaliana. Proteins placed by automatic annotation (unreviewed entries).

Other members. Genes: Q24JJ0, At2g43360 (Q84WG4)

Pathway: biotin biosynthesis (cofactor biosynthesis) in Arabidopsis thaliana.
